One subsystem of KBase model GCF_000222305.1, a genome-scale metabolic model of Borreliella bissettiae DN127: 4 reactions.
The model file names no subsystems; reactions are grouped by the subsystem or pathway that their identifiers have in BiGG, VMH, KEGG or MetaCyc, so a group may be only a fragment of its pathway.

1. dTTP:alpha-D-glucose-1-phosphate thymidylyltransferase, EC 2.7.7.24
   Glucose-1-phosphate + TTP -> PPi + dTDPglucose  (cytosol)

2. dTDPglucose 4,6-hydro-lyase, EC 4.2.1.46
   dTDPglucose -> H2O + dTDP-4-oxo-6-deoxy-D-glucose  (cytosol)

3. dTDP-4-dehydro-6-deoxy-D-glucose 3,5-epimerase, EC 5.1.3.13
   dTDP-4-oxo-6-deoxy-D-glucose -> dTDP-4-oxo-L-rhamnose  (cytosol)

4. dTDP-6-deoxy-L-mannose:NADP+ 4-oxidoreductase, EC 1.1.1.133
   NADPH + H+ + dTDP-4-oxo-L-rhamnose -> NADP + dTDP-rhamnose  (cytosol)

Subsystem: Streptomycin biosynthesis